Clusters of the STRING functional association network
Organism: Corchorus olitorius

Mixed, incl. FBD, and ANK repeat: COLO4_36255, COLO4_35174, COLO4_30807, COLO4_25983, COLO4_23147, COLO4_22783, COLO4_21508, COLO4_19875, COLO4_19868, COLO4_18795, COLO4_17724, COLO4_17186, COLO4_17111, COLO4_15400, COLO4_14931, COLO4_14687, COLO4_13818, COLO4_12740, COLO4_10974, COLO4_09721, COLO4_09566, COLO4_03319
Mostly uncharacterized, incl. BRCA1-associated, and E3 ubiquitin-protein ligase SINA-like, plant: COLO4_37555, COLO4_34807, COLO4_34618, COLO4_33944, COLO4_32833, COLO4_31721, COLO4_28471, COLO4_25660, COLO4_20669, COLO4_20151, COLO4_17662, COLO4_13577, COLO4_13565, COLO4_11044, COLO4_10912, COLO4_10042
Mostly uncharacterized, incl. BRCA1-associated, and E3 ubiquitin-protein ligase SINA-like, plant: COLO4_37555, COLO4_34618, COLO4_32833, COLO4_31721, COLO4_25660, COLO4_20669, COLO4_17662, COLO4_13577, COLO4_11044, COLO4_10912, COLO4_10042
Mixed, incl. E3 ubiquitin-protein ligase SINA-like, plant, and LEAF RUST 10 DISEASE-RESISTANCE LOCUS RECEPTOR-LIKE PROTEIN KINASE-like 1.1/1.2/1.3/1.4/1.5: COLO4_37555, COLO4_34618, COLO4_25660, COLO4_20669, COLO4_10042
Mostly uncharacterized, incl. Chromatin SPT2, and J-protein Zuotin/DnaJC2: COLO4_36255, COLO4_30807, COLO4_25983, COLO4_23147, COLO4_17724, COLO4_17111, COLO4_15400, COLO4_14687, COLO4_12740, COLO4_09566, COLO4_03319
Apoptotic protease-activating factors, helical domain, and Plant protein of unknown function: COLO4_34807, COLO4_33944, COLO4_28471, COLO4_20151, COLO4_13565
Mixed, incl. J-protein Zuotin/DnaJC2, and Meiosis regulator and mRNA stability factor 1: COLO4_23147, COLO4_17724, COLO4_17111, COLO4_15400, COLO4_09566, COLO4_03319
Mostly uncharacterized, incl. S-locus glycoprotein domain, and rRNA base methylation: COLO4_38279, COLO4_36348, COLO4_34318, COLO4_33579, COLO4_33260, COLO4_32354, COLO4_31720, COLO4_30945, COLO4_30678, COLO4_30656, COLO4_28978, COLO4_28325, COLO4_27687, COLO4_27590, COLO4_27388, COLO4_27059, COLO4_26866, COLO4_25651, COLO4_25249, COLO4_25189, COLO4_25191, COLO4_25187, COLO4_24829, COLO4_24551, COLO4_24105, COLO4_23438, COLO4_23419, COLO4_22401, COLO4_20301, COLO4_20128, COLO4_18555, COLO4_18422, COLO4_18015, COLO4_16876, COLO4_16618, COLO4_16247, COLO4_14778, COLO4_14663, COLO4_14351, COLO4_13997, COLO4_13846, COLO4_13826, COLO4_13700, COLO4_11967, COLO4_11937, COLO4_11836, COLO4_11834, COLO4_11835, COLO4_11405, COLO4_09796, COLO4_09468, COLO4_09120, COLO4_08341, COLO4_07886, COLO4_07756, COLO4_05489, COLO4_04824, COLO4_04406, COLO4_04216, COLO4_00455
Mostly uncharacterized, incl. rRNA base methylation, and Developmental regulator, ULTRAPETALA: COLO4_38279, COLO4_36348, COLO4_34318, COLO4_33260, COLO4_32354, COLO4_30656, COLO4_28978, COLO4_28325, COLO4_27687, COLO4_27590, COLO4_27388, COLO4_25249, COLO4_25191, COLO4_24829, COLO4_24551, COLO4_23438, COLO4_23419, COLO4_22401, COLO4_20301, COLO4_20128, COLO4_18555, COLO4_18422, COLO4_18015, COLO4_16876, COLO4_16618, COLO4_14778, COLO4_14663, COLO4_14351, COLO4_13997, COLO4_13846, COLO4_13826, COLO4_13700, COLO4_11967, COLO4_11937, COLO4_11836, COLO4_11834, COLO4_11835, COLO4_11405, COLO4_09796, COLO4_09468, COLO4_09120, COLO4_08341, COLO4_07886, COLO4_07756, COLO4_04824, COLO4_04406, COLO4_04216, COLO4_00455
Mostly uncharacterized, incl. rRNA base methylation, and Developmental regulator, ULTRAPETALA: COLO4_38279, COLO4_36348, COLO4_34318, COLO4_33260, COLO4_30656, COLO4_28978, COLO4_28325, COLO4_27590, COLO4_27388, COLO4_25249, COLO4_25191, COLO4_24829, COLO4_23438, COLO4_23419, COLO4_20301, COLO4_20128, COLO4_18555, COLO4_18422, COLO4_18015, COLO4_16876, COLO4_14778, COLO4_14663, COLO4_14351, COLO4_13997, COLO4_13846, COLO4_13700, COLO4_11967, COLO4_11937, COLO4_11836, COLO4_11834, COLO4_11835, COLO4_11405, COLO4_09796, COLO4_09468, COLO4_09120, COLO4_08341, COLO4_07886, COLO4_07756, COLO4_04406, COLO4_04216
Mostly uncharacterized, incl. Developmental regulator, ULTRAPETALA, and Heavy metal-associated isoprenylated plant protein 47: COLO4_38279, COLO4_33260, COLO4_28325, COLO4_27590, COLO4_27388, COLO4_24829, COLO4_23419, COLO4_20301, COLO4_20128, COLO4_18555, COLO4_14778, COLO4_14663, COLO4_13846, COLO4_13700, COLO4_11937, COLO4_11836, COLO4_11834, COLO4_11835, COLO4_09796, COLO4_09468, COLO4_09120, COLO4_07886, COLO4_07756, COLO4_04216
Mixed, incl. Developmental regulator, ULTRAPETALA, and Heavy metal-associated isoprenylated plant protein 47: COLO4_38279, COLO4_33260, COLO4_27388, COLO4_24829, COLO4_23419, COLO4_18555, COLO4_14778, COLO4_14663, COLO4_13700, COLO4_11937, COLO4_11836, COLO4_11834, COLO4_11835, COLO4_09796, COLO4_09468, COLO4_09120, COLO4_07756, COLO4_04216
Mostly uncharacterized, incl. Developmental regulator, ULTRAPETALA, and SNRNP25, ubiquitin-like domain: COLO4_33260, COLO4_27388, COLO4_24829, COLO4_23419, COLO4_14778, COLO4_13700, COLO4_11937, COLO4_11836, COLO4_11835, COLO4_07756, COLO4_04216
Mixed, incl. Heavy metal-associated isoprenylated plant protein 16/46, and Cyclin-dependent protein kinase inhibitor SMR: COLO4_33260, COLO4_27388, COLO4_23419, COLO4_14778, COLO4_11835
Mixed, incl. Developmental regulator, ULTRAPETALA, and Heavy metal-associated isoprenylated plant protein 47: COLO4_24829, COLO4_13700, COLO4_11836, COLO4_07756, COLO4_04216
Mixed, incl. RNA demethylase ALKBH9B/ALKBH10B-like, and Choline transporter-like: COLO4_28325, COLO4_27590, COLO4_20128, COLO4_13846, COLO4_07886
Mostly uncharacterized, incl. Small MutS-related domain, and Phloem transport: COLO4_36348, COLO4_34318, COLO4_30656, COLO4_28978, COLO4_25249, COLO4_23438, COLO4_18422, COLO4_18015, COLO4_16876, COLO4_14351, COLO4_11405, COLO4_08341, COLO4_04406
Mixed, incl. Porin domain superfamily, and RNA-DNA hybrid ribonuclease activity: COLO4_28978, COLO4_25249, COLO4_16876, COLO4_08341, COLO4_04406
Mixed, incl. VASCULAR-RELATED UNKNOWN PROTEIN, and Chloroplast RNA processing: COLO4_27687, COLO4_24551, COLO4_13826, COLO4_04824, COLO4_00455
Mixed, incl. Chromatin SPT2, and FBD: COLO4_36255, COLO4_30807, COLO4_25983, COLO4_14687, COLO4_12740
Mixed, incl. Protein NDR1-like, and Casparian strip membrane protein/CASP-like protein: COLO4_33579, COLO4_31720, COLO4_30945, COLO4_30678, COLO4_26866, COLO4_25189, COLO4_25187, COLO4_24105, COLO4_16247, COLO4_05489
Mixed, incl. S-locus-specific glycoprotein/EP1, and Protein import into chloroplast stroma: COLO4_30945, COLO4_30678, COLO4_24105, COLO4_16247, COLO4_05489
Mostly uncharacterized, incl. LURP-one-related, and Positive regulation of cell wall organization or biogenesis: COLO4_35640, COLO4_34805, COLO4_32442, COLO4_30983, COLO4_30183, COLO4_28542, COLO4_28502, COLO4_26921, COLO4_26532, COLO4_21946, COLO4_19208, COLO4_14296, COLO4_14383, COLO4_12607, COLO4_10980, COLO4_06872, COLO4_04996, COLO4_04852, COLO4_03434, COLO4_02857
Mostly uncharacterized, incl. ZCF37, and SPEAR family: COLO4_35640, COLO4_34805, COLO4_30183, COLO4_28542, COLO4_28502, COLO4_26921, COLO4_19208, COLO4_14296, COLO4_14383, COLO4_04996, COLO4_04852, COLO4_02857
Mixed, incl. SPEAR family, and Uncharacterized protein At3g17950-like: COLO4_35640, COLO4_34805, COLO4_30183, COLO4_26921, COLO4_14383, COLO4_04996
Mixed, incl. Positive regulation of cell wall organization or biogenesis, and Proteoglycan binding: COLO4_32442, COLO4_30983, COLO4_26532, COLO4_21946, COLO4_12607, COLO4_10980
Mostly uncharacterized, incl. Transcription factor BHLH95-like, and K-box region: COLO4_38479, COLO4_38436, COLO4_37585, COLO4_35302, COLO4_35152, COLO4_34278, COLO4_32636, COLO4_32519, COLO4_32353, COLO4_29235, COLO4_29115, COLO4_27995, COLO4_27129, COLO4_27128, COLO4_26545, COLO4_22703, COLO4_22409, COLO4_22408, COLO4_22405, COLO4_22403, COLO4_21092, COLO4_19665, COLO4_19598, COLO4_19217, COLO4_19189, COLO4_17909, COLO4_15729, COLO4_14441, COLO4_13064, COLO4_13030, COLO4_13000, COLO4_11687, COLO4_11304, COLO4_11129, COLO4_11088, MLO-12, COLO4_09163, COLO4_09162, COLO4_07066, COLO4_01055
Mixed, incl. Transcription factor BHLH95-like, and K-box region: COLO4_38436, COLO4_35302, COLO4_32636, COLO4_32519, COLO4_32353, COLO4_29115, COLO4_27995, COLO4_26545, COLO4_22409, COLO4_22408, COLO4_22405, COLO4_21092, COLO4_19217, COLO4_19189, COLO4_17909, COLO4_15729, COLO4_13000, COLO4_11687, COLO4_11129, MLO-12, COLO4_07066, COLO4_01055
Mixed, incl. Transcription factor BHLH95-like, and K-box region: COLO4_38436, COLO4_35302, COLO4_32636, COLO4_32519, COLO4_32353, COLO4_26545, COLO4_22409, COLO4_22408, COLO4_22405, COLO4_19217, COLO4_17909, COLO4_15729, COLO4_13000, COLO4_11687, COLO4_11129, COLO4_07066, COLO4_01055
Mixed, incl. ZCF37, and K-box region: COLO4_38436, COLO4_35302, COLO4_22409, COLO4_22408, COLO4_22405, COLO4_17909, COLO4_13000, COLO4_11687, COLO4_11129, COLO4_07066, COLO4_01055
Mixed, incl. ZCF37, and Meiotic DNA double-strand break formation: COLO4_22405, COLO4_17909, COLO4_11129, COLO4_07066, COLO4_01055
Mixed, incl. Transcription factor BHLH95-like, and Epidermal patterning factor proteins: COLO4_32636, COLO4_32519, COLO4_32353, COLO4_26545, COLO4_19217, COLO4_15729
Mixed, incl. Histone H3-K14 acetylation, and Calmodulin-binding: COLO4_29115, COLO4_27995, COLO4_21092, COLO4_19189, MLO-12
Mostly uncharacterized, incl. snRNA transcription, and Acetyltransferase (GNAT) domain: COLO4_38479, COLO4_37585, COLO4_35152, COLO4_34278, COLO4_29235, COLO4_27129, COLO4_27128, COLO4_22703, COLO4_19665, COLO4_19598, COLO4_14441, COLO4_13064, COLO4_13030, COLO4_11304, COLO4_11088, COLO4_09163, COLO4_09162
Mostly uncharacterized, incl. Acetyltransferase (GNAT) domain, and Uncharacterized membrane protein At3g27390-like: COLO4_38479, COLO4_37585, COLO4_34278, COLO4_29235, COLO4_22703, COLO4_19665, COLO4_19598, COLO4_14441, COLO4_13064, COLO4_13030, COLO4_11304, COLO4_11088
Mixed, incl. Oleosin, and Flowering: COLO4_34278, COLO4_29235, COLO4_22703, COLO4_19598, COLO4_11304
Mixed, incl. Casparian strip, and At4g08330-like: COLO4_33029, COLO4_25981, COLO4_25034, COLO4_22496, COLO4_20024, COLO4_20025, COLO4_19190, COLO4_19026, COLO4_11229, COLO4_03471
At4g08330-like, and Cellulose synthase: COLO4_33029, COLO4_22496, COLO4_20024, COLO4_20025, COLO4_11229
Mixed, incl. Nuclear lamina, and Cortical actin cytoskeleton: COLO4_35174, COLO4_21508, COLO4_19868, COLO4_18795, COLO4_13818, COLO4_10974, COLO4_09721
Mixed, incl. Malonyltransferase activity, and Mannan synthase activity: COLO4_38466, COLO4_37959, COLO4_36678, COLO4_35426, COLO4_35159, COLO4_35156, COLO4_34102, COLO4_33411, COLO4_33372, COLO4_32670, COLO4_31128, COLO4_30961, COLO4_30825, COLO4_30270, COLO4_30276, COLO4_29845, COLO4_29750, COLO4_28024, COLO4_28048, COLO4_26815, COLO4_26812, COLO4_24602, COLO4_23422, COLO4_22583, COLO4_22042, COLO4_21391, COLO4_21358, COLO4_21215, COLO4_20262, COLO4_20023, COLO4_18107, COLO4_18062, COLO4_16724, COLO4_15786, COLO4_14493, COLO4_13680, COLO4_13661, COLO4_13645, COLO4_11989, COLO4_11636, COLO4_11498, COLO4_09463, COLO4_08342, COLO4_06951, COLO4_06615, COLO4_06577, COLO4_06578, COLO4_06209, COLO4_05930, COLO4_05618, COLO4_05070, COLO4_04407, COLO4_04253, COLO4_00160
